Pyrimidine biosynthesis in Thermodesulfobacterium geofontis OPF15

Genome GCF_000215975.1 (Thermodesulfobacteriota); 9 of 10 orthologous groups present.

- PyrB, Asparta (COG0540; Hte carbamoyltransferase, catalytic subunit): TOPB45_RS01375 (WP_013909075.1, 320 aa)
- AllB, Dihydroorotase (COG0044; EC 3.5.2.3): TOPB45_RS01380 (WP_013909076.1, 426 aa)
  (S)-dihydroorotate + H2O = N-carbamoyl-L-aspartate + H(+)
- PyrD, Dihydroorotate dehydrogenase (COG0167; EC 1.3.5.2): TOPB45_RS04920 (WP_013909751.1, 294 aa)
  (S)-dihydroorotate + a quinone = orotate + a quinol
- PyrE, Orotate phosphoribosyltransferase (COG0461; EC 2.4.2.10): TOPB45_RS08530 (WP_013909326.1, 322 aa)
  orotidine 5'-phosphate + diphosphate = orotate + 5-phospho-alpha-D-ribose 1-diphosphate
- PyrF, Orotidine-5'-phosphate decarboxylase (COG0284; EC 4.1.1.23): TOPB45_RS06190 (WP_013909982.1, 245 aa)
  orotidine 5'-phosphate + H(+) = UMP + CO2
- Adk, Adenylate kinase (COG0563; EC 2.7.4.3): TOPB45_RS04005 (WP_013909574.1, 215 aa)
  AMP + ATP = 2 ADP
- PyrH, Uridylate kinase (COG0528; EC 2.7.4.22): TOPB45_RS05250 (WP_013909809.1, 238 aa)
  UMP + ATP = UDP + ADP
- Ndk, Nucleoside diphosphate kinase (COG0105; EC 2.7.4.6): TOPB45_RS05220 (WP_013909803.1, 140 aa)
  (1) a ribonucleoside 5'-diphosphate + ATP = a ribonucleoside 5'-triphosphate + ADP. (2) a 2'-deoxyribonucleoside 5'-diphosphate + ATP = a 2'-deoxyribonucleoside 5'-triphosphate + ADP
- PyrG, CTP synthase (UTP-ammonia lyase) (COG0504; EC 6.3.4.2): TOPB45_RS08165 (WP_013910365.1, 560 aa)
  UTP + L-glutamine + ATP + H2O = CTP + L-glutamate + ADP + phosphate + 2 H(+)
Not found in this genome: PyrC (COG0418)
